Dopamine biosynthesis in Musca domestica

Class: Catecholamine biosynthesis. Proteins placed by automatic annotation (unreviewed entries).

Other members. Genes: T1PBG7
